Protein homeostasis > proteolysis > cysteine-type peptidase activities > C97-class peptidase (PPPDE)
Miscanthus sinensis, MapMan bin assignment (PLAZA 5.0)

Identifier: 19.4.1.7
Parent bin: Protein homeostasis > proteolysis > cysteine-type peptidase activities

Genes assigned to this bin (23):
Misin19G074200, Misin16G130800, Misin07G431000, Misin01G305800, Misin19G160400, Misin07G540000, MisinT197800, Misin02G192600, Misin18G165800, Misin02G295300, MisinT139200, Misin17G129400, Misin11G164800, Misin02G288600, Misin01G298400, MisinT113600, Misin01G448900, Misin18G000800, Misin12G186400, Misin02G440500, Misin08G225300, Misin18G073100, Misin01G204200
